Organism: Sphingobacterium nematocida. Proteins placed by automatic annotation (unreviewed entries).

Sub-pathway: IMP from 5-formamido-1-(5-phospho-D-ribosyl)imidazole-4-carboxamide
Step 1 of 1: IMP cyclohydrolase (EC 3.5.4.10); phosphoribosylaminoimidazolecarboxamide formyltransferase (EC 2.1.2.3). Genes: purH (SAMN05660841_00982, A0A1T5C0E9)
  IMP + H2O = 5-formamido-1-(5-phospho-D-ribosyl)imidazole-4-carboxamide [RHEA:18445]
  (6R)-10-formyltetrahydrofolate + 5-amino-1-(5-phospho-beta-D-ribosyl)imidazole-4-carboxamide = 5-formamido-1-(5-phospho-D-ribosyl)imidazole-4-carboxamide + (6S)-5,6,7,8-tetrahydrofolate [RHEA:22192]

Sub-pathway: N(1)-(5-phospho-D-ribosyl)glycinamide from 5-phospho-alpha-D-ribose 1-diphosphate
Step 2 of 2: phosphoribosylamine--glycine ligase (EC 6.3.4.13). Genes: purD (SAMN05660841_03303, A0A1T5FIM6)
  5-phospho-beta-D-ribosylamine + glycine + ATP = N(1)-(5-phospho-beta-D-ribosyl)glycinamide + ADP + phosphate + H(+) [RHEA:17453]

Sub-pathway: N(2)-formyl-N(1)-(5-phospho-D-ribosyl)glycinamide from N(1)-(5-phospho-D-ribosyl)glycinamide (10-formyl THF route)
Step 1 of 1: phosphoribosylglycinamide formyltransferase 1 (EC 2.1.2.2). Genes: purN (SAMN05660841_00981, A0A1T5C003)
  N(1)-(5-phospho-beta-D-ribosyl)glycinamide + (6R)-10-formyltetrahydrofolate = N(2)-formyl-N(1)-(5-phospho-beta-D-ribosyl)glycinamide + (6S)-5,6,7,8-tetrahydrofolate + H(+) [RHEA:15053]

Sub-pathway: 5-amino-1-(5-phospho-D-ribosyl)imidazole from N(2)-formyl-N(1)-(5-phospho-D-ribosyl)glycinamide
Step 1 of 2: phosphoribosylformylglycinamidine synthase (EC 6.3.5.3). Genes: purL (SAMN05660841_03928, A0A1T5GBB2)
  N(2)-formyl-N(1)-(5-phospho-beta-D-ribosyl)glycinamide + L-glutamine + ATP + H2O = 2-formamido-N(1)-(5-O-phospho-beta-D-ribosyl)acetamidine + L-glutamate + ADP + phosphate + H(+) [RHEA:17129]
Step 2 of 2: phosphoribosylformylglycinamidine cyclo-ligase (EC 6.3.3.1). Genes: SAMN05660841_01606 (A0A1T5CWV5)
  2-formamido-N(1)-(5-O-phospho-beta-D-ribosyl)acetamidine + ATP = 5-amino-1-(5-phospho-beta-D-ribosyl)imidazole + ADP + phosphate + H(+) [RHEA:23032]

Sub-pathway: 5-amino-1-(5-phospho-D-ribosyl)imidazole-4-carboxylate from 5-amino-1-(5-phospho-D-ribosyl)imidazole (N5-CAIR route)
Step 1 of 2: 5-(carboxyamino)imidazole ribonucleotide synthase (EC 6.3.4.18). Genes: purK (SAMN05660841_00650, A0A1T5BFN9)
  5-amino-1-(5-phospho-beta-D-ribosyl)imidazole + hydrogencarbonate + ATP = 5-carboxyamino-1-(5-phospho-D-ribosyl)imidazole + ADP + phosphate + 2 H(+) [RHEA:19317]
Step 2 of 2: 5-(carboxyamino)imidazole ribonucleotide mutase (EC 5.4.99.18). Genes: purE (SAMN05660841_00651, A0A1T5BG04)
  5-carboxyamino-1-(5-phospho-D-ribosyl)imidazole + H(+) = 5-amino-1-(5-phospho-D-ribosyl)imidazole-4-carboxylate [RHEA:13193]

Sub-pathway: 5-amino-1-(5-phospho-D-ribosyl)imidazole-4-carboxamide from 5-amino-1-(5-phospho-D-ribosyl)imidazole-4-carboxylate
Step 1 of 2: phosphoribosylaminoimidazolesuccinocarboxamide synthase (EC 6.3.2.6). Genes: SAMN05660841_00660 (A0A1T5BG33), purC (SAMN05660841_02489, A0A1T5EBB8)
  5-amino-1-(5-phospho-D-ribosyl)imidazole-4-carboxylate + L-aspartate + ATP = (2S)-2-[5-amino-1-(5-phospho-beta-D-ribosyl)imidazole-4-carboxamido]succinate + ADP + phosphate + 2 H(+) [RHEA:22628]
Step 2 of 2: adenylosuccinate lyase (EC 4.3.2.2). Genes: SAMN05660841_03536 (A0A1T5FV27)
  N(6)-(1,2-dicarboxyethyl)-AMP = fumarate + AMP [RHEA:16853]
  (2S)-2-[5-amino-1-(5-phospho-beta-D-ribosyl)imidazole-4-carboxamido]succinate = 5-amino-1-(5-phospho-beta-D-ribosyl)imidazole-4-carboxamide + fumarate [RHEA:23920]

Pathway: IMP biosynthesis via de novo pathway (purine metabolism) in Sphingobacterium nematocida.
